One subsystem of EMBL GEMs Rufibacter tibetensis 1351, a genome-scale metabolic model of Rufibacter tibetensis 1351: 7 reactions and 4 genes.
The model file names no subsystems; reactions are grouped by the subsystem or pathway that their identifiers have in BiGG, VMH, KEGG or MetaCyc, so a group may be only a fragment of its pathway.

1. 4 Hydroxyphenylpyruvateoxygen oxidoreductase, EC 1.13.11.27
   3-(4-Hydroxyphenyl)pyruvate + O2 → CO2 + Homogentisate  (cytosol)
   Genes: WP_062545669.1

2. Homogentisateoxygen 1 2 oxidoreductase  decyclizing, EC 1.13.11.5
   O2 + Homogentisate → H+ + 4 Maleylacetoacetate  (cytosol)

3. Maleylacetoacetate isomerase, EC 5.2.1.2
   4 Maleylacetoacetate → 4 Fumarylacetoacetate  (cytosol)

4. Fumarylacetoacetase, EC 3.7.1.2
   H2O + 4 Fumarylacetoacetate → Acetoacetate + Fumarate + H+  (cytosol)
   Genes: WP_062542575.1

5. 5 carboxymethyl 2 hydroxymuconate delta isomerase, EC 5.3.3.10
   5-Carboxymethyl-2-hydroxymuconate → 5-Carboxy-2-oxohept-3-enedioate  (cytosol)

6. 2-hydroxyhepta-2,4-diene-1,7-dioate isomerase
   2-Hydroxyhepta-2-4-dienedioate ⇌ 2-Oxohept-3-ene-1,7-dioate  (cytosol)
   Genes: WP_062546111.1

7. 2-oxo-hept-3-ene-1,7-dioate hydratase, EC 4.2.1.-
   H2O + 2-Oxohept-3-ene-1,7-dioate → 2,4-Dihydroxyhept-2-enedioate  (cytosol)
   Genes: WP_062542422.1

Subsystem: Tyrosine metabolism